Riboflavin metabolism in unclassified Clostridiales 5 (metagenomic species pangenome msp_0487)
Subsystem of Gut microbiome atlas model msp_0487, a genome-scale metabolic model of unclassified Clostridiales 5 (metagenomic species pangenome msp_0487). It holds 10 reactions.
The model file names no subsystems; reactions are grouped by the subsystem or pathway that their identifiers have in BiGG, VMH, KEGG or MetaCyc, so a group may be only a fragment of its pathway.

1. GTP 7,8-8,9-dihydrolase (pyrophosphate-forming) (rxn00300), EC 3.5.4.25
   3 H2O + GTP → PPi + Formate + H+ + 2,5-Diamino-6-(5'-phosphoribosylamino)-4-pyrimidineone  (cytosol)

2. 2,5-Diamino-6-hydroxy-4-(5-phosphoribosylamino)-pyrimidine (rxn02475), EC 3.5.4.26
   H2O + H+ + 2,5-Diamino-6-(5'-phosphoribosylamino)-4-pyrimidineone → NH3 + 5-Amino-6--5-phosphoribosylaminouracil  (cytosol)

3. 5-amino-6-(5-phosphoribitylamino)uracil:NADP+ 1'-oxidoreductase (rxn02474), EC 1.1.1.193
   NADPH + H+ + 5-Amino-6--5-phosphoribosylaminouracil → NADP + 5-Amino-6--5-phosphoribitylaminouracil  (cytosol)

4. pyrimidine phosphatase (rxn05039), EC 3.1.3.-
   H2O + 5-Amino-6--5-phosphoribitylaminouracil → Phosphate + H+ + 4--1-D-Ribitylamino-5-aminouracil  (cytosol)

5. 6,7-Dimethyl-8-(1-D-ribityl)lumazine:6,7-dimethyl-8-(1-D-ribityl) (rxn03080), EC 2.5.1.9
   4--1-D-Ribitylamino-5-aminouracil + 3-4-dihydroxy-2-butanone4-phosphate ⇌ 2 H2O + Phosphate + H+ + 6-7-Dimethyl-8--1-D-ribityllumazine  (cytosol)

6. 6,7-Dimethyl-8-(1-D-ribityl)lumazine:6,7-dimethyl-8-(1-D-ribityl) (rxn00048), EC 2.5.1.9
   2 6-7-Dimethyl-8--1-D-ribityllumazine → Riboflavin + 4--1-D-Ribitylamino-5-aminouracil  (cytosol)

7. ATP:riboflavin 5'-phosphotransferase (rxn00392), EC 2.7.1.26
   ATP + Riboflavin → ADP + FMN  (cytosol)

8. ATP:FMN adenylyltransferase (rxn00122), EC 2.7.7.2
   ATP + FMN → PPi + FAD  (cytosol)

9. Riboflavin-5-phosphate phosphohydrolase (acid optimum) (rxn00391), EC 3.1.3.2
   H2O + FMN → Phosphate + H+ + Riboflavin  (cytosol)

10. 3,4-Dihydroxy-2-butanone 4-phosphate synthase (rxn05040), EC 4.1.99.12
   D-Ribulose5-phosphate → Formate + H+ + 3-4-dihydroxy-2-butanone4-phosphate  (cytosol)